Organism: Zea mays NC350
Source: MaizeGDB_E2P2_NC350 E2P2 pathway table (computationally predicted pathway/genome database)

Reaction steps:
1. phytate + H2O => D-myo-inositol (1,2,3,5,6) pentakisphosphate + phosphate (EC 3.1.3.26)
   no enzyme is linked to this step in the database
2. D-myo-inositol (1,2,3,5,6) pentakisphosphate + H2O => D-myo-inositol (1,2,3,6) tetrakisphosphate + phosphate
   no enzyme is linked to this step in the database
3. D-myo-inositol (1,2,3,6) tetrakisphosphate + H2O => D-myo-inositol (1,2,3) trisphosphate + phosphate
   no enzyme is linked to this step in the database
4. D-myo-inositol (1,2,3) trisphosphate + H2O => D-myo-inositol (1,2) bisphosphate + phosphate (EC 3.1.3.62)
   enzyme: multiple inositol-polyphosphate phosphatase, encoded by Zm00036ab064230
5. D-myo-inositol (1,2,3,6) tetrakisphosphate + H2O => D-myo-inositol (1,2,6) trisphosphate + phosphate
   no enzyme is linked to this step in the database
   follows step 2
6. phytate + H2O => D-myo-inositol (1,2,4,5,6)-pentakisphosphate + phosphate (EC 3.1.3.8)
   enzyme: 3-phytase, encoded by Zm00036ab066430, Zm00036ab182330
7. D-myo-inositol (1,2,4,5,6)-pentakisphosphate + H2O => D-myo-inositol (1,2,5,6) tetrakisphosphate + phosphate
   no enzyme is linked to this step in the database
8. D-myo-inositol (1,2,3,5,6) pentakisphosphate + H2O => D-myo-inositol (1,2,5,6) tetrakisphosphate + phosphate
   no enzyme is linked to this step in the database
   follows step 1
9. D-myo-inositol (1,2,5,6) tetrakisphosphate + H2O => D-myo-inositol (1,2,6) trisphosphate + phosphate
   no enzyme is linked to this step in the database
   follows step 7
10. D-myo-inositol (1,2,6) trisphosphate + H2O => D-myo-inositol (1,2) bisphosphate + phosphate
   no enzyme is linked to this step in the database
   follows step 5
11. D-myo-inositol (1,2) bisphosphate + H2O => 1D-myo-inositol 1-monophosphate + phosphate (EC 3.1.3)
   no enzyme is linked to this step in the database
   follows step 4
12. H2O + 1D-myo-inositol 1-monophosphate => myo-inositol + phosphate (EC 3.1.3.25)
   no enzyme is linked to this step in the database
13. D-myo-inositol (1,2) bisphosphate + H2O => 1D-myo-inositol 2-monophosphate + phosphate (EC 3.1.3.62)
   no enzyme is linked to this step in the database
   follows step 4, 10
14. 1D-myo-inositol 2-monophosphate + H2O => myo-inositol + phosphate (EC 3.1.3.25)
   enzyme: inositol-phosphate phosphatase, encoded by Zm00036ab051020, Zm00036ab212830, Zm00036ab343580

Genes (6): Zm00036ab064230, Zm00036ab066430, Zm00036ab182330, Zm00036ab051020, Zm00036ab212830, Zm00036ab343580

This is the pathway phytate degradation I

Identifier: PWY-4702
Pathway class: Phytate Degradation
Evidence in the reference record: experimental
References: PMID 10879469, 12405789

Summary (from the reference record of this pathway):
General Information: Phytate (phytic acid) is the most abundant myo-inositol phosphate (hexakisphosphate) in plant cells. Phytate serves as a storage form of myo-inositol, phosphate and mineral nutrients for utilization during seed germination and seedling growth. It is deposited within single-membrane storage organelles referred to as protein bodies and is usually present as mixed complexes with minerals (K+, Mg2+, Ca2+, Fe2+, Zn2+) known as phytin [PMID 11590064, 8744268]. Up to 80% of the total seed phosphorus is stored in phytin [PMID 15700415]. Although phytate is found in large quantities in seeds, it is also present in other plant tissues and organs such as pollen, roots, tuber and turions (for review see [PMID 14568069]). The potential of phytate to form very stable complexes with mineral and proteins confers upon this molecule its notorious antinutritional properties. Humans and monogastric animals lack the hydrolytic phytases in their digestive tract. Therefore, the high concentrations of phytate in food grains and its ability to chelate mineral cations compromise mineral absorption. Undigested phytate in animal waste also contributes to eutrophication and environmental phosphorus pollution [PMID 11590064, 11906835]. The degradation of phytate is achieved by a group of enzymes called phytases which have been mostly studied in microorganisms and plants. Phytases belong to a special class of phosphomonoesterases and are capable of initiating the stepwise release of phosphate from phytate. Phytases are used to reduce the level of phosphate pollution in areas of intensive animal production. Addition of adequate amounts of microbial phytases in animal feed improves the utilization of phosphate from phytate, allowing for a reduction in inorganic phosphate supplementation in the diets for simple-stomached animals. As a result, the fecal phosphate excretion of these animals may be reduced by up to 50%. Finally, phytases can improve the nutritional value of plant-based foods (especially grains) by increasing the availability of the minerals chelated in phytin. This Pathway in Plants: The degradation of phytate into myo-inositol phosphate intermediates and, finally, myo-inositol, is performed by phytases which catalyze the removal of all the phosphate residues of the phytate molecule in a sequential order. Each myo-inositol intermediate is released from the enzyme and may become a substrate for further hydrolysis [PMID 12405789]. To date two main types of phytases have been described: 3-phytases (myo-inositol hexakisphosphate 3-phosphorylase, EC 3.1.3.8) and 4-phytases (myo-inositol hexakisphosphate 6-phosphorylase, EC 3.1.3.26), which lead to the production of Ins(1,2,4,5,6)P5 and Ins(1,2,3,5,6)P5, respectively, from phytate. The main phytate degradation route elucidated in legumes, cereals, Saccharomyces cerevisiae and Pseudomonas, then, goes from the conversion of either of these two compounds to Ins(1,2,5,6)P4, Ins(1,2,6)P3 and Ins(1,2)P2 [PMID 12405789]. A minor route proceeds through the dephosphorylation of Ins(1,2,3,5,6)P5 to Ins(1,2,3,6)P4. This minor branch results from lesser activities from the same enzymes involved in the catalysis of the reaction of the main branch, rather than that of the activity of a different set of enzymes [PMID 12405789, 10879469]. Note on Inositol Phosphates: Inositol phosphates containing the (1,2,3)-trisphosphate cluster are iron-binding antioxidants [PMID 9034232], and Ins(1,2,3,6)P4 has a structure that is moderately effective in opening calcium channels [PMID 9160166, 8141257]. In addition, Ins(1,2,6)P3 has anti-inflammatory and antisecretory properties.
